Non-phosphorylated Entner-Doudoroff pathway in Prevotella melaninogenica ATCC 25845

Genome GCF_000144405.1 (Bacteroidota); 2 of 11 orthologous groups present.

- Gad, Gluconate dehydratase (COG4948; EC 4.2.1.39): HMPREF0659_RS05280 (WP_013264471.1, 345 aa)
- GarK, Glycerate 2-kinase (COG1929; EC 2.7.1.165): HMPREF0659_RS04190 (WP_013264837.1, 350 aa)
Not found in this genome: Gdh (COG1063), Gld (COG2303), Gnl (COG3386), GntK (COG3265), GntF (COG1070), CutA (COG1529), CutB (COG1319), CutC (COG2080), GckA (COG2379)
